AMP biosynthesis via de novo pathway in Nicotiana attenuata

Class: Purine metabolism. Proteins placed by automatic annotation (unreviewed entries).

Sub-pathway: AMP from IMP
Step 1 of 2: adenylosuccinate synthase (EC 6.3.4.4). Genes: PURA_0 (A4A49_00576, A0A1J6IF20), PURA_1 (A4A49_08766, A0A1J6IJ15)
  IMP + L-aspartate + GTP = N(6)-(1,2-dicarboxyethyl)-AMP + GDP + phosphate + 2 H(+) [RHEA:15753]
Step 2 of 2: adenylosuccinate lyase (EC 4.3.2.2). Genes: A4A49_15345 (A0A1J6HWV0)
  N(6)-(1,2-dicarboxyethyl)-AMP = fumarate + AMP [RHEA:16853]
  (2S)-2-[5-amino-1-(5-phospho-beta-D-ribosyl)imidazole-4-carboxamido]succinate = 5-amino-1-(5-phospho-beta-D-ribosyl)imidazole-4-carboxamide + fumarate [RHEA:23920]
